Glutathione metabolism in Sphingobium lactosutens DS20

Class: Sulfur metabolism. Proteins placed by automatic annotation (unreviewed entries).

Member: gamma-glutamyltransferase (EC 2.3.2.2); glutathione gamma-glutamate hydrolase (EC 3.4.19.13). Genes: RLDS_15535 (T0IVI1)
  an N-terminal (5-L-glutamyl)-[peptide] + an alpha-amino acid = 5-L-glutamyl amino acid + an N-terminal L-alpha-aminoacyl-[peptide] [RHEA:23904]
  glutathione + H2O = L-cysteinylglycine + L-glutamate [RHEA:28807]
  an S-substituted glutathione + H2O = an S-substituted L-cysteinylglycine + L-glutamate [RHEA:59468]
